# Aminobenzoate degradation - Natrialbaceae archaeon AArc-T1-2
KEGG pathway nara00627
Organism: Natrialbaceae archaeon AArc-T1-2 (Prokaryotes > Archaea > Methanobacteriota > Natrarchaeobaculum)
The steps and any description are KEGG's general ones. This genome's genes are matched to them by orthology.
Class: Metabolism > Xenobiotics biodegradation and metabolism

[Reactions]
Benzoyl phosphate => Benzoate. Benzoyl phosphate + H2O <=> Benzoate + Orthophosphate (R01421, EC 3.6.1.7). Catalysed by acylphosphatase: QQ977_05850.
Benzamide => Benzoate. Benzamide + H2O <=> Benzoate + Ammonia (R05590, EC 3.5.1.4). Catalysed by amidase: QQ977_01400, QQ977_09370, QQ977_13520.
